Biotin biosynthesis in Lederbergia lenta NCTC4824

Genome GCF_900478165.1 (Bacilli); 5 of 8 orthologous groups present.

- UbiE, Ubiquinone/menaquinone biosynthesis C-methylase UbiE/MenG (COG2226): DQN84_RS00200 (WP_066146142.1, 215 aa), DQN84_RS02960 (WP_066142617.1, 246 aa), DQN84_RS09420 (WP_066137792.1, 234 aa), DQN84_RS09750 (WP_066137959.1, 225 aa), DQN84_RS10165 (WP_231955925.1, 237 aa), DQN84_RS10810 (WP_082788670.1, 234 aa), DQN84_RS10935 (WP_066138615.1, 269 aa), DQN84_RS11095 (WP_066138707.1, 268 aa), DQN84_RS11420 (WP_066138875.1, 272 aa), DQN84_RS11970 (WP_066139168.1, 198 aa), DQN84_RS12110 (WP_066139237.1, 248 aa), DQN84_RS20270 (WP_066145819.1, 694 aa)
- CypX, Cytochrome P450 (COG2124; EC 1.14.14.46): DQN84_RS09685 (WP_274379899.1, 420 aa), DQN84_RS10785 (WP_066138485.1, 397 aa)
  a C2-C8-saturated long-chain fatty acyl-[ACP] + 2 reduced [flavodoxin] + 3 O2 = 6-carboxyhexanoyl-[ACP] + a fatty aldehyde + 2 oxidized [flavodoxin] + 3 H2O + 3 H(+)
- BioA, Adenosylmethionine-8-amino-7-oxononanoate aminotransferase (COG0161; EC 2.6.1.62): DQN84_RS14145 (WP_066140354.1, 449 aa)
  (8S)-8-amino-7-oxononanoate + S-adenosyl-L-methionine = S-adenosyl-4-methylsulfanyl-2-oxobutanoate + (7R,8S)-7,8-diammoniononanoate
- BioB, Biotin synthase (COG0502; EC 2.8.1.6): DQN84_RS19705 (WP_066143531.1, 334 aa)
  (4R,5S)-dethiobiotin + (sulfur carrier)-SH + 2 reduced [2Fe-2S]-[ferredoxin] + 2 S-adenosyl-L-methionine = (sulfur carrier)-H + biotin + 2 5'-deoxyadenosine + 2 L-methionine + 2 oxidized [2Fe-2S]-[ferredoxin]
- BirA2, Biotin-protein ligase (COG0340; EC 6.3.4.15): DQN84_RS09525 (WP_066137842.1, 327 aa)
  biotin + L-lysyl-[protein] + ATP = N(6)-biotinyl-L-lysyl-[protein] + AMP + diphosphate + H(+)
Not found in this genome: BioW (COG1424), BioF (COG0156), BioD (COG0132)
